Glycine biosynthesis in Streptomyces kanamyceticus

Class: Amino-acid biosynthesis. Proteins placed by automatic annotation (unreviewed entries).

Sub-pathway: glycine from L-serine
Step 1 of 1: glycine hydroxymethyltransferase (EC 2.1.2.1). Genes: glyA (CP970_13690, A0A5J6G9Y6), glyA (CP970_16580, A0A5J6GCG0), glyA (CP970_12985, A0A5J6GEP5)
  (6R)-5,10-methylene-5,6,7,8-tetrahydrofolate + glycine + H2O = (6S)-5,6,7,8-tetrahydrofolate + L-serine [RHEA:15481]
